Ubiquinone biosynthesis in Cyprinus carpio carpio

Class: Cofactor biosynthesis. Proteins placed by automatic annotation (unreviewed entries).

Member: 3-demethylubiquinol 3-O-methyltransferase (EC 2.1.1.64); polyprenyldihydroxybenzoate methyltransferase (EC 2.1.1.114). Genes: COQ3 (A0A8C1ASF8)
  a 3-demethylubiquinol + S-adenosyl-L-methionine = a ubiquinol + S-adenosyl-L-homocysteine + H(+) [RHEA:44380]
  a 3-demethylubiquinone + S-adenosyl-L-methionine = a ubiquinone + S-adenosyl-L-homocysteine [RHEA:81215]
  a 3,4-dihydroxy-5-(all-trans-polyprenyl)benzoate + S-adenosyl-L-methionine = a 4-hydroxy-3-methoxy-5-(all-trans-polyprenyl)benzoate + S-adenosyl-L-homocysteine + H(+) [RHEA:44452]
Other members. Genes: ENSCCRG00000009358.2 (A0A8C1ADY0), ENSCCRG00000042384.2 (A0A9R1SC08)
